Organism: Ligilactobacillus hayakitensis DSM 18933 = JCM 14209. Proteins placed by automatic annotation (unreviewed entries).

Member: D-alanine--[D-alanyl-carrier protein] ligase (EC 6.2.1.54). Genes: dltA (FC40_GL000780, A0A0R1WML3)
  holo-[D-alanyl-carrier protein] + D-alanine + ATP = D-alanyl-[D-alanyl-carrier protein] + AMP + diphosphate [RHEA:55132]
Other members. Genes: FC40_GL000779 (A0A0R1WMG9), dltC (FC40_GL000778, A0A0R1WNF9), FC40_GL000777 (A0A0R1WXI0)

Pathway: lipoteichoic acid biosynthesis (cell wall biogenesis) in Ligilactobacillus hayakitensis DSM 18933 = JCM 14209.
